# Glycolysis / Gluconeogenesis - Novosphingobium pentaromativorans
KEGG pathway npn00010
Organism: Novosphingobium pentaromativorans (Prokaryotes > Bacteria > Alphaproteobacteria > Novosphingobium)
The steps and any description are KEGG's general ones. This genome's genes are matched to them by orthology.
Class: Metabolism > Carbohydrate metabolism

Glycolysis is the process of converting glucose into pyruvate and generating small amounts of ATP (energy) and NADH (reducing power). It is a central pathway that produces important precursor metabolites: six-carbon compounds of glucose-6P and fructose-6P and three-carbon compounds of glycerone-P, glyceraldehyde-3P, glycerate-3P, phosphoenolpyruvate, and pyruvate. Acetyl-CoA, another important precursor metabolite, is produced by oxidative decarboxylation of pyruvate. When the enzyme genes of this pathway are examined in completely sequenced genomes, the reaction steps of three-carbon compounds from glycerone-P to pyruvate form a conserved core module, which is found in almost all organisms and which sometimes contains operon structures in bacterial genomes. Gluconeogenesis is a synthesis pathway of glucose from noncarbohydrate precursors. It is essentially a reversal of glycolysis with minor variations of alternative paths.

Glycolysis (Embden-Meyerhof pathway), glucose => pyruvate (module M00001, complete in this genome):
1) alpha-D-Glucose => alpha-D-Glucose 6-phosphate. ATP + alpha-D-Glucose <=> ADP + alpha-D-Glucose 6-phosphate (R01786, EC 2.7.1.2). Catalysed by glucokinase: JI59_14100.
2) alpha-D-Glucose 6-phosphate <=> D-Fructose 6-phosphate (R13199, EC 5.3.1.9). Catalysed by glucose-6-phosphate isomerase: JI59_01670.
3) D-Fructose 6-phosphate => D-Fructose 1,6-bisphosphate. ATP + D-Fructose 6-phosphate <=> ADP + D-Fructose 1,6-bisphosphate (R00756, EC 2.7.1.11). Catalysed by 6-phosphofructokinase 2: JI59_15960, JI59_23435, JI59_04900.
4) D-Fructose 1,6-bisphosphate <=> Glycerone phosphate + D-Glyceraldehyde 3-phosphate (R01068, EC 4.1.2.13). Catalysed by fructose-bisphosphate aldolase, class I: JI59_02185.
5) Glycerone phosphate <=> D-Glyceraldehyde 3-phosphate. D-Glyceraldehyde 3-phosphate <=> Glycerone phosphate (R01015, EC 5.3.1.1). Catalysed by triosephosphate isomerase (TIM): JI59_03090.
6) D-Glyceraldehyde 3-phosphate <=> 3-Phospho-D-glyceroyl phosphate. D-Glyceraldehyde 3-phosphate + Orthophosphate + NAD+ <=> 3-Phospho-D-glyceroyl phosphate + NADH + H+ (R01061, EC 1.2.1.12, 1.2.1.59). Catalysed by glyceraldehyde 3-phosphate dehydrogenase (phosphorylating): gapA (JI59_02170); glyceraldehyde-3-phosphate dehydrogenase (NAD(P)+) (phosphorylating): JI59_04860. Alternatively: D-Glyceraldehyde 3-phosphate + Orthophosphate + NADP+ <=> 3-Phospho-D-glyceroyl phosphate + NADPH + H+ (R01063, EC 1.2.1.59). Catalysed by glyceraldehyde-3-phosphate dehydrogenase (NAD(P)+) (phosphorylating): JI59_04860.
7) 3-Phospho-D-glyceroyl phosphate <=> 3-Phospho-D-glycerate. ATP + 3-Phospho-D-glycerate <=> ADP + 3-Phospho-D-glyceroyl phosphate (R01512, EC 2.7.2.3). Catalysed by phosphoglycerate kinase: pgk (JI59_04940), pgk (JI59_02180).
8) 3-Phospho-D-glycerate <=> 2-Phospho-D-glycerate. 2-Phospho-D-glycerate <=> 3-Phospho-D-glycerate (R01518, EC 5.4.2.11). Catalysed by 2,3-bisphosphoglycerate-dependent phosphoglycerate mutase: gpmA (JI59_11230).
9) 2-Phospho-D-glycerate <=> Phosphoenolpyruvate. 2-Phospho-D-glycerate <=> Phosphoenolpyruvate + H2O (R00658, EC 4.2.1.11). Catalysed by enolase 1/2/3: eno (JI59_00695), JI59_04810.
10) Phosphoenolpyruvate => Pyruvate. ATP + Pyruvate <=> ADP + Phosphoenolpyruvate (R00200, EC 2.7.1.40). Catalysed by pyruvate kinase: JI59_10140, JI59_23200.

Gluconeogenesis, oxaloacetate => fructose-6P (module M00003, complete in this genome):
1) Oxaloacetate => Phosphoenolpyruvate. ATP + Oxaloacetate <=> ADP + Phosphoenolpyruvate + CO2 (R00341, EC 4.1.1.49). Catalysed by phosphoenolpyruvate carboxykinase (ATP): JI59_02460, JI59_23355.
2) Phosphoenolpyruvate <=> 2-Phospho-D-glycerate. Reaction R00658 (eno, JI59_04810), as in step 9 of module M00001.
3) 2-Phospho-D-glycerate <=> 3-Phospho-D-glycerate. Reaction R01518 (gpmA), as in step 8 of module M00001.
4) 3-Phospho-D-glycerate <=> 3-Phospho-D-glyceroyl phosphate. Reaction R01512 (pgk), as in step 7 of module M00001.
5) 3-Phospho-D-glyceroyl phosphate <=> D-Glyceraldehyde 3-phosphate. Reaction R01061 (gapA, JI59_04860), as in step 6 of module M00001. Alternatively: Reaction R01063 (JI59_04860), as in step 6 of module M00001.
6) D-Glyceraldehyde 3-phosphate <=> Glycerone phosphate. Reaction R01015 (JI59_03090), as in step 5 of module M00001.
7) Glycerone phosphate + D-Glyceraldehyde 3-phosphate <=> D-Fructose 1,6-bisphosphate. Reaction R01068 (JI59_02185), as in step 4 of module M00001.
8) D-Fructose 1,6-bisphosphate => D-Fructose 6-phosphate. D-Fructose 1,6-bisphosphate + H2O <=> D-Fructose 6-phosphate + Orthophosphate (R00762, EC 3.1.3.11). Catalysed by fructose-1,6-bisphosphatase I: JI59_22170; fructose-1,6-bisphosphatase II / sedoheptulose-1,7-bisphosphatase: glpX (JI59_10460).

Pyruvate oxidation, pyruvate => acetyl-CoA (module M00307, complete in this genome):
1) Pyruvate + Thiamin diphosphate => 2-(alpha-Hydroxyethyl)thiamine diphosphate. Pyruvate + Thiamin diphosphate <=> 2-(alpha-Hydroxyethyl)thiamine diphosphate + CO2 (R00014, EC 1.2.4.1). Catalysed by pyruvate dehydrogenase E1 component subunit alpha: JI59_03445, JI59_00440; pyruvate dehydrogenase E1 component subunit beta: JI59_03450, JI59_00445; pyruvate dehydrogenase E1 component: JI59_22065.
2) 2-(alpha-Hydroxyethyl)thiamine diphosphate + Enzyme N6-(lipoyl)lysine <=> [Dihydrolipoyllysine-residue acetyltransferase] S-acetyldihydrolipoyllysine + Thiamin diphosphate (R03270, EC 1.2.4.1). Catalysed by pyruvate dehydrogenase E1 component subunit alpha: JI59_03445, JI59_00440; pyruvate dehydrogenase E1 component subunit beta: JI59_03450, JI59_00445; pyruvate dehydrogenase E1 component: JI59_22065.
3) [Dihydrolipoyllysine-residue acetyltransferase] S-acetyldihydrolipoyllysine <=> Acetyl-CoA + Enzyme N6-(dihydrolipoyl)lysine. Acetyl-CoA + Enzyme N6-(dihydrolipoyl)lysine <=> CoA + [Dihydrolipoyllysine-residue acetyltransferase] S-acetyldihydrolipoyllysine (R02569, EC 2.3.1.12). Catalysed by pyruvate dehydrogenase E2 component (dihydrolipoyllysine-residue acetyltransferase): JI59_03675, JI59_00450, JI59_22060.
  Alternative to steps 1-3: Pyruvate => Acetyl-CoA. Pyruvate + CoA + NAD+ <=> Acetyl-CoA + CO2 + NADH + H+ (R00209, EC 1.2.1.104). Catalysed by pyruvate dehydrogenase E1 component subunit alpha: JI59_03445, JI59_00440; pyruvate dehydrogenase E1 component subunit beta: JI59_03450, JI59_00445; pyruvate dehydrogenase E1 component: JI59_22065; dihydrolipoyl dehydrogenase: JI59_15535, JI59_03665; pyruvate dehydrogenase E2 component (dihydrolipoyllysine-residue acetyltransferase): JI59_03675, JI59_00450, JI59_22060. Alternatively: 2 Reduced ferredoxin + Acetyl-CoA + CO2 + 2 H+ <=> 2 Oxidized ferredoxin + Pyruvate + CoA (R01196, EC 1.2.7.11). Catalysed by 2-oxoglutarate/2-oxoacid ferredoxin oxidoreductase subunit alpha: JI59_01290; 2-oxoglutarate/2-oxoacid ferredoxin oxidoreductase subunit beta: JI59_01295.
4) Enzyme N6-(dihydrolipoyl)lysine <=> Enzyme N6-(lipoyl)lysine. Enzyme N6-(dihydrolipoyl)lysine + NAD+ <=> Enzyme N6-(lipoyl)lysine + NADH + H+ (R07618, EC 1.8.1.4). Catalysed by dihydrolipoyl dehydrogenase: JI59_15535, JI59_03665.

Further reactions:
  beta-D-Glucose => beta-D-Glucose 6-phosphate. ATP + beta-D-Glucose <=> ADP + beta-D-Glucose 6-phosphate (R01600, EC 2.7.1.2). Catalysed by glucokinase: JI59_14100.
  alpha-D-Glucose 6-phosphate <=> beta-D-Glucose 6-phosphate (R02739, EC 5.3.1.9). Catalysed by glucose-6-phosphate isomerase: JI59_01670.
  alpha-D-Glucose 6-phosphate <=> beta-D-Fructose 6-phosphate (R02740, EC 5.3.1.9). Catalysed by glucose-6-phosphate isomerase: JI59_01670.
  Pyruvate <=> Phosphoenolpyruvate. ATP + Pyruvate + H2O <=> AMP + Phosphoenolpyruvate + Orthophosphate (R00199, EC 2.7.9.2). Catalysed by pyruvate, water dikinase: JI59_00370, JI59_23445.
  Pyruvate <=> Phosphoenolpyruvate. ATP + Pyruvate + Orthophosphate <=> AMP + Phosphoenolpyruvate + Diphosphate (R00206, EC 2.7.9.1). Catalysed by pyruvate, orthophosphate dikinase: JI59_21920, JI59_03895.
  Acetyl-CoA => Acetate. ATP + Acetate + CoA <=> ADP + Acetyl-CoA + Orthophosphate (R00229, EC 6.2.1.13). Catalysed by acetate---CoA ligase (ADP-forming): JI59_17490, JI59_05905.
  Acetate => Acetyl-CoA. ATP + Acetate + CoA <=> AMP + Diphosphate + Acetyl-CoA (R00235, EC 6.2.1.1). Catalysed by acetyl-CoA synthetase: JI59_00435, JI59_03635.
  Acetaldehyde <=> Acetate. Acetaldehyde + NAD+ + H2O <=> Acetate + NADH + H+ (R00710, EC 1.2.1.3). Catalysed by aldehyde dehydrogenase (NAD+): JI59_22690, JI59_17555, JI59_20350, JI59_21495, JI59_08400, JI59_09685.
  Acetaldehyde <=> Acetate. Acetaldehyde + NADP+ + H2O <=> Acetate + NADPH + H+ (R00711, EC 1.2.1.-). Catalysed by aldehyde dehydrogenase: JI59_24660.
  Ethanol <=> Acetaldehyde. Ethanol + NAD+ <=> Acetaldehyde + NADH + H+ (R00754, EC 1.1.1.1). Catalysed by S-(hydroxymethyl)glutathione dehydrogenase / alcohol dehydrogenase: JI59_07015, JI59_08665, JI59_21975; alcohol dehydrogenase, propanol-preferring: JI59_10030, JI59_23390.
  D-Glucose 1-phosphate <=> alpha-D-Glucose 6-phosphate (R00959, EC 5.4.2.2). Catalysed by phosphoglucomutase: JI59_01490, JI59_04845.

Modules complete in this genome:
  Glycolysis, core module involving three-carbon compounds (M00002)
  Gluconeogenesis, oxaloacetate => fructose-6P (M00003)
  Glycolysis (Embden-Meyerhof pathway), glucose => pyruvate (M00001)
  Pyruvate oxidation, pyruvate => acetyl-CoA (M00307)
